# RNA processing > organelle machinery > pre-RNA splicing > plastidial RNA splicing > CFM-type splicing factor families > CRS2-CAF splicing factor complexes

Organism: Cucumis sativus
Source: MapMan bin assignment (MapMan store resource 536)

RNA processing > organelle machinery > pre-RNA splicing > plastidial RNA splicing > CFM-type splicing factor families > CRS2-CAF splicing factor complexes > component CRS2 (1):
csav3_3g020220

RNA processing > organelle machinery > pre-RNA splicing > plastidial RNA splicing > CFM-type splicing factor families > CRS2-CAF splicing factor complexes > component CAF (2):
- csav3_2g002040
- csav3_5g031420

Identifier: 16.6.1.1.1.2
Parent bin: RNA processing > organelle machinery > pre-RNA splicing > plastidial RNA splicing > CFM-type splicing factor families
Child terms with annotated genes: RNA processing > organelle machinery > pre-RNA splicing > plastidial RNA splicing > CFM-type splicing factor families > CRS2-CAF splicing factor complexes > component CRS2 (1); RNA processing > organelle machinery > pre-RNA splicing > plastidial RNA splicing > CFM-type splicing factor families > CRS2-CAF splicing factor complexes > component CAF (2)
